A KEGG organism pathway
Organism: Prionailurus bengalensis (leopard cat) (Eukaryotes > Animals > Mammals > Carnivora)
The steps and any description are KEGG's general ones. This genome's genes are matched to them by orthology.

## Interactions and regulation (reference wiring, genes placed by orthology)
CGA/122495274 [LHB] activates LHCGR.
LHCGR activates 122467218 [GNAS]/122467219 [GNAS].
122467218 [GNAS]/122467219 [GNAS] activates ADCY1 group (ADCY1, ADCY2, ADCY3, ADCY4, ADCY5, ADCY6, ADCY7, ADCY8, ADCY9) and PLA2G4F group (PLA2G4F, PLA2G4E, PLA2G4D, PLA2G4A, 122468734 [PLA2G4]).
ADCY1 group activates 3',5'-Cyclic AMP.
3',5'-Cyclic AMP activates PRKACB/PRKACA, PLA2G4F group and ACOT4/122469297 [ACOT1_2_4]/122469302 [ACOT1_2_4].
PRKACB/PRKACA indirectly induces expression of STAR, 122493194 [CYP17A] and 122481024 [HSD3B].
INS activates INSR.
IGF1 activates IGF1R.
CGA/FSHB activates FSHR.
FSHR activates 122467218 [GNAS]/122467219 [GNAS].
PRKACB/PRKACA indirectly induces expression of 122468647 [CYP19A], HSD17B2/122473163 [AKR1C3] and HSD17B1/HSD17B7.

## Genes
HSD17B1 (122485608): 17-beta-hydroxysteroid dehydrogenase type 1 [K00044; EC 1.1.1.62]
122481024: 3 beta-hydroxysteroid dehydrogenase/Delta 5-->4-isomerase [K00070; EC 1.1.1.145, 5.3.3.1]
ALOX5 (122492984): polyunsaturated fatty acid 5-lipoxygenase [K00461; EC 1.13.11.34]
122468436: cholesterol side-chain cleavage enzyme, mitochondrial isoform X1 [K00498; EC 1.14.15.6]
122493194: steroid 17-alpha-hydroxylase/17,20 lyase [K00512; EC 1.14.14.19, 1.14.14.32]
122469297: acyl-coenzyme A thioesterase 1-like [K01068; EC 3.1.2.2]
ACOT4 (122469299): peroxisomal succinyl-coenzyme A thioesterase [K01068; EC 3.1.2.2]
122469302: acyl-coenzyme A thioesterase 1-like [K01068; EC 3.1.2.2]
122473163: aldo-keto reductase family 1 member C1-like isoform X1 [K04119; EC 1.1.1.51, 1.1.1.188, 1.1.1.213, 1.1.1.357]
FSHR (122496832): follicle stimulating hormone receptor [K04247]
LHCGR (122496831): lutropin-choriogonadotropic hormone receptor [K04248]
PRKACB (122480698): cAMP-dependent protein kinase catalytic subunit beta isoform X1 [K04345; EC 2.7.11.11]
PRKACA (122486980): cAMP-dependent protein kinase catalytic subunit alpha isoform X1 [K04345; EC 2.7.11.11]
INS (122484127): insulin [K04526]
INSR (122488640): LOW QUALITY PROTEIN: insulin receptor [K04527; EC 2.7.10.1]
122467218: guanine nucleotide-binding protein G(s) subunit alpha isoform X1 [K04632]
122467219: neuroendocrine secretory protein 55 [K04632]
IGF1R (122468290): insulin-like growth factor 1 receptor [K05087; EC 2.7.10.1]
FSHB (122483654): follitropin subunit beta [K05250]
IGF1 (122472604): insulin-like growth factor I isoform X1 [K05459]
BMP15 (122476878): bone morphogenetic protein 15 [K05498]
122468425: cytochrome P450 1A1 isoform X1 [K07408; EC 1.14.14.1]
122497249: cytochrome P450 1B1 [K07410; EC 1.14.14.1]
122480573: cytochrome P450 2J2 [K07418; EC 1.14.14.1, 1.14.14.73, 1.14.14.74, 1.14.14.75]
122468647: aromatase [K07434; EC 1.14.14.14]
ADCY1 (122487650): adenylate cyclase type 1 isoform X1 [K08041; EC 4.6.1.1]
ADCY2 (122495529): adenylate cyclase type 2 isoform X1 [K08042; EC 4.6.1.1]
ADCY3 (122497386): adenylate cyclase type 3 isoform X1 [K08043; EC 4.6.1.1]
ADCY4 (122468944): adenylate cyclase type 4 isoform X1 [K08044; EC 4.6.1.1]
ADCY5 (122491521): adenylate cyclase type 5 [K08045; EC 4.6.1.1]
ADCY6 (122472335): adenylate cyclase type 6 isoform X1 [K08046; EC 4.6.1.1]
ADCY7 (122494184): adenylate cyclase type 7 isoform X1 [K08047; EC 4.6.1.1]
ADCY8 (122495819): adenylate cyclase type 8 isoform X1 [K08048; EC 4.6.1.1]
ADCY9 (122471737): adenylate cyclase type 9 [K08049; EC 4.6.1.1]
122495274: lutropin subunit beta [K08521]
CGA (122488978): glycoprotein hormones alpha chain [K08522]
PTGS2 (122475760): prostaglandin G/H synthase 2 [K11987; EC 1.14.99.1]
LDLR (122486884): low-density lipoprotein receptor isoform X1 [K12473]
HSD17B2 (122494522): 17-beta-hydroxysteroid dehydrogenase type 2 isoform X1 [K13368; EC 1.1.1.62, 1.1.1.239]
HSD17B7 (122475607): 3-keto-steroid reductase/17-beta-hydroxysteroid dehydrogenase 7 isoform X1 [K13373; EC 1.1.1.62, 1.1.1.270]
SCARB1 (122470134): scavenger receptor class B member 1 isoform X1 [K13885]
PLA2G4F (122467661): cytosolic phospholipase A2 zeta [K16342; EC 3.1.1.4]
PLA2G4E (122467662): cytosolic phospholipase A2 epsilon isoform X1 [K16342; EC 3.1.1.4]
PLA2G4D (122468029): cytosolic phospholipase A2 delta [K16342; EC 3.1.1.4]
122468734: cytosolic phospholipase A2 beta isoform X1 [K16342; EC 3.1.1.4]
PLA2G4A (122476393): cytosolic phospholipase A2 isoform X1 [K16342; EC 3.1.1.4]
BMP6 (122489256): bone morphogenetic protein 6 [K16620]
STAR (122473586): steroidogenic acute regulatory protein, mitochondrial [K16931]

This pathway is Ovarian steroidogenesis - Prionailurus bengalensis (leopard cat).
KEGG pathway pbg04913
Class: Organismal Systems > Endocrine system
